Folate Metabolism in Flavobacterium aquatile LMG 4008
Subsystem of EMBL GEMs Flavobacterium aquatile LMG 4008, a genome-scale metabolic model of Flavobacterium aquatile LMG 4008. It holds 11 reactions and 7 genes.
The model file names no subsystems; reactions are grouped by the subsystem or pathway that their identifiers have in BiGG, VMH, KEGG or MetaCyc, so a group may be only a fragment of its pathway.

1. Dihydrofolate reductase
   7,8-Dihydrofolate + Nicotinamide adenine dinucleotide phosphate <-> Nicotinamide adenine dinucleotide phosphate - reduced + Folate  (cytosol)
   Genes: WP_035125536.1

2. Formate-tetrahydrofolate ligase, EC 6.3.4.3
   ATP + Formate + 5,6,7,8-Tetrahydrofolate -> 10-Formyltetrahydrofolate + ADP + Phosphate  (cytosol)
   Genes: WP_035125902.1

3. Methenyltetrahydrofolate cyclohydrolase, EC 3.5.4.9
   H2O + 5,10-Methenyltetrahydrofolate <-> 10-Formyltetrahydrofolate + H+  (cytosol)
   Genes: WP_035125902.1

4. Glycolaldehyde dehydrogenase, EC 1.2.1.21
   Glycolaldehyde + H2O + Nicotinamide adenine dinucleotide -> Glycolate + 2 H+ + Nicotinamide adenine dinucleotide - reduced  (cytosol)
   Genes: WP_035128668.1

5. 2-amino-4-hydroxy-6-hydroxymethyldihydropteridine diphosphokinase
   ATP + 2 Amino 4 hydroxy 6 hydroxymethyl 7 8 dihydropteridine -> AMP + H+ + 2 Amino 4 hydroxy 6 hydroxymethyl 7 8 dihydropteridine diphosphate  (cytosol)

6. Dihydropteroate synthase, EC 2.5.1.15
   4-Aminobenzoate + 2 Amino 4 hydroxy 6 hydroxymethyl 7 8 dihydropteridine diphosphate -> Dihydropteroate + Diphosphate  (cytosol)
   Genes: WP_035126478.1

7. Methylenetetrahydrofolate dehydrogenase (NADP), EC 1.5.1.5
   5,10-Methylenetetrahydrofolate + Nicotinamide adenine dinucleotide phosphate <-> 5,10-Methenyltetrahydrofolate + Nicotinamide adenine dinucleotide phosphate - reduced  (cytosol)
   Genes: WP_035125902.1

8. Tetrahydrofolate aminomethyltransferase, EC 2.1.2.10
   H2O + 5,10-Methenyltetrahydrofolate -> 5-Formyltetrahydrofolate + H+  (cytosol)
   Genes: WP_035126859.1

9. Aminomethyltransferase, EC 2.1.2.10
   5-Formyltetrahydrofolate + H+ -> H2O + 5,10-Methenyltetrahydrofolate  (cytosol)
   Genes: WP_035127637.1

10. 5 formethyltetrahydrofolate cyclo ligase, EC 6.3.3.2
   5-Formyltetrahydrofolate + ATP -> ADP + 5,10-Methenyltetrahydrofolate + Phosphate  (cytosol)
   Genes: WP_035127637.1

11. 5 10 methylenetetrahydrofolatereductase  NADPH, EC 1.5.1.20
   2 H+ + 5,10-Methylenetetrahydrofolate + Nicotinamide adenine dinucleotide phosphate - reduced -> 5-Methyltetrahydrofolate + Nicotinamide adenine dinucleotide phosphate  (cytosol)
   Genes: WP_035123576.1

Genes: WP_035125536.1, WP_035126478.1, WP_035127637.1, WP_035125902.1, WP_035128668.1, WP_035123576.1, WP_035126859.1